Organism: Arabidopsis thaliana
Source: MapMan bin assignment (MapMan store resource 532)

Genes assigned to this bin (1):
- TPR1

MapMan bin: Phytohormone action > ethylene > perception and signal transduction > regulatory protein (TRP1) of receptor activity
Identifier: 11.5.2.3
Parent bin: Phytohormone action > ethylene > perception and signal transduction
